D-gluconate degradation in Aureobasidium subglaciale EXF-2481

Class: Carbohydrate acid metabolism. Proteins placed by automatic annotation (unreviewed entries).

Member: gluconokinase (EC 2.7.1.12). Genes: AUEXF2481DRAFT_69310 (A0A074Y7L0), AUEXF2481DRAFT_48768 (A0A074Y7Y8)
  D-gluconate + ATP = 6-phospho-D-gluconate + ADP + H(+) [RHEA:19433]
